Histidine biosynthesis in Candidatus Pelagibacter IMCC9063

Genome GCF_000195085.1 (Alphaproteobacteria); 9 of 11 orthologous groups present.

- PrsA, Phosphoribosylpyrophosphate synthetase (COG0462; EC 2.7.6.1): SAR11G3_RS03370 (WP_013695360.1, 309 aa)
- HisG, ATP phosphoribosyltransferase (COG0040; EC 2.4.2.17): SAR11G3_RS03000 (WP_013695280.1, 222 aa)
- HisI2, Phosphoribosyl-ATP pyrophosphohydrolase (COG0140; EC 3.6.1.31): SAR11G3_RS01900 (WP_013695050.1, 100 aa)
- HisI1, Phosphoribosyl-AMP cyclohydrolase (COG0139; EC 3.5.4.19): SAR11G3_RS03910 (WP_013695476.1, 153 aa)
- HisA, Phosphoribosylformimino-5-aminoimidazole carboxamide ribonucleotide (ProFAR) isomerase (COG0106; EC 5.3.1.16): SAR11G3_RS01890 (WP_013695048.1, 237 aa)
- HisF, Imidazole glycerol-phosphate, synthase subunit (COG0107; EC 4.3.2.10): SAR11G3_RS00240 (WP_013694692.1, 257 aa), SAR11G3_RS00485 (WP_049775399.1, 264 aa), SAR11G3_RS01895 (WP_013695049.1, 252 aa)
- HisH, Imidazole glycerol-phosphate synthase, glutamine amidotransferase subunit (COG0118; EC 4.3.2.10): SAR11G3_RS01885 (WP_013695047.1, 211 aa), SAR11G3_RS06885 (WP_081456256.1, 121 aa), SAR11G3_RS06890 (WP_013694694.1, 94 aa), SAR11G3_RS06920 (WP_013694750.1, 122 aa), SAR11G3_RS06925 (WP_049775400.1, 80 aa)
- HisB2, Imidazole glycerol-phosphate dehydratase (COG0131; EC 4.2.1.19): SAR11G3_RS01880 (WP_013695046.1, 195 aa)
- HisD, Histidinol dehydrogenase (COG0141; EC 1.1.1.23): SAR11G3_RS02960 (WP_013695272.1, 432 aa)
Not found in this genome: HisB1/GmhB (COG0241), HIS2 (COG1387)
